# Protein homeostasis > ubiquitin-proteasome system > membrane-associated protein degradation > ER-associated protein degradation (ERAD) > delivery to proteasome > ubiquitin shuttling factor (DSK2)

Organism: Lactuca sativa
Source: MapMan bin assignment (PLAZA 5.0)

Genes assigned to this bin (4):
Lsat_1_v5_gn_2_73501, Lsat_1_v5_gn_3_32540, Lsat_1_v5_gn_3_48760, Lsat_1_v5_gn_4_18300

Identifier: 19.2.4.2.4.3
Parent bin: Protein homeostasis > ubiquitin-proteasome system > membrane-associated protein degradation > ER-associated protein degradation (ERAD) > delivery to proteasome
